Purine salvage in Paraoerskovia sediminicola NBRC 108565

Genome GCF_030296575.1 (Actinomycetota); 3 of 5 orthologous groups present.

- XapA, Purine nucleoside phosphorylase (COG0005; EC 2.4.2.1): QUE47_RS01020 (WP_286218214.1, 281 aa), QUE47_RS08720 (WP_286216963.1, 104 aa), QUE47_RS08725 (WP_286219447.1, 163 aa)
  (1) a purine D-ribonucleoside + phosphate = a purine nucleobase + alpha-D-ribose 1-phosphate. (2) a purine 2'-deoxy-D-ribonucleoside + phosphate = a purine nucleobase + 2-deoxy-alpha-D-ribose 1-phosphate
- Apt, Adenine/guanine phosphoribosyltransferases (COG0503; EC 2.4.2.7): QUE47_RS13480 (WP_286217707.1, 190 aa)
  AMP + diphosphate = 5-phospho-alpha-D-ribose 1-diphosphate + adenine
- HptA, Hypoxanthine-guanine phosphoribosyltransferase (COG0634; EC 2.4.2.8): QUE47_RS09285 (WP_286217060.1, 185 aa)
  IMP + diphosphate = hypoxanthine + 5-phospho-alpha-D-ribose 1-diphosphate
Not found in this genome: DeoD (COG0813), Hpt1 (COG2236)
